Organism: Physcomitrium patens
Source: MapMan bin assignment (PLAZA 5.0)

Genes assigned to this bin (1):
- LOC112292791 (uncharacterized LOC112292791)

MapMan bin: Protein translocation > endoplasmic reticulum > co-translational insertion system > SRP (signal recognition particle) complex > component SRP68
Identifier: 23.3.1.1.6
Parent bin: Protein translocation > endoplasmic reticulum > co-translational insertion system > SRP (signal recognition particle) complex
